Path2Models BMID000000141475: Cyanoamino acid metabolism
Organism: Rhizobium leguminosarum bv. viciae (strain 3841)
11 reactions and 10 genes.
The model assigns no subsystems; reactions are grouped by the KEGG pathway of their KEGG reaction, so a group may be only a fragment of its pathway. Arrows are two-way because the pipeline did not curate directions.

- (6R)-5,10-methylenetetrahydrofolate + H2O + glycine ⇌ L-serine + (6S)-5,6,7,8-tetrahydrofolate in the intracellular. 5,10-Methylenetetrahydrofolate:glycine hydroxymethyltransferase (EC 2.1.2.1), encoded by glyA or gcvT or RL_RS32485 or RL_RS32545. KEGG R00945.
- H2O + gamma-Glutamyl-beta-cyanoalanine ⇌ H(+) + 3-cyano-L-alaninate + L-glutamate in the intracellular. (5-Glutamyl)-peptide:amino-acid 5-glutamyltransferase (EC 2.3.2.2), encoded by ggt or RL_RS23585 or ggt. KEGG R03970.
- H2O + gamma-glutamyl-beta-aminopropiononitrile ⇌ β-aminopropionitrile + L-glutamate in the intracellular. gamma-Glutamyl-beta-aminopropiononitrile amidohydrolase (EC 2.3.2.2), encoded by ggt or RL_RS23585 or ggt. KEGG R03971.
- H2O + linamarin ⇌ beta-D-glucose + 2-hydroxy-2-methylpropanenitrile in the intracellular. RXN-5341.c (EC 3.2.1.21), encoded by RL_RS21495 or RL_RS34650. KEGG R10040.
- beta-D-glucose + (2R)-2-hydroxy-2-methylbutanenitrile ⇌ lotaustralin + H2O in the intracellular. RXN-9674.c (EC 3.2.1.21), encoded by RL_RS21495 or RL_RS34650. KEGG R10039.
- H2O + dhurrin ⇌ beta-D-glucose + (S)-4-hydroxymandelonitrile in the intracellular. RXN-9588.c (EC 3.2.1.-, 3.2.1.21), encoded by RL_RS21495 or RL_RS34650. KEGG R10035.
- H2O + (R)-amygdalin ⇌ (R)-prunasin + D-glucopyranose in the intracellular. amygdalin beta-glucosidase (EC 3.2.1.117, 3.2.1.21), encoded by RL_RS21495 or RL_RS34650. KEGG R02985.
- H2O + (R)-prunasin ⇌ mandelonitrile + D-glucopyranose in the intracellular. (R)-Prunasin beta-D-glucohydrolase (EC 3.2.1.118, 3.2.1.21), encoded by RL_RS21495 or RL_RS34650. KEGG R02558.
- formamide + H2O ⇌ NH4(+) + formate in the intracellular. Formamide amidohydrolase (EC 3.5.1.49), encoded by RL_RS29160. KEGG R00524.
- H(+) + diphosphate(3-) + AMP + L-asparagine zwitterion ⇌ NH4(+) + ATP + L-aspartate(1-) in the intracellular. L-aspartate:ammonia ligase (AMP-forming) (EC 6.3.1.1, 6.3.5.4), encoded by RL_RS28190. KEGG R00483.
- NH4(+) + L-aspartate(1-) ⇌ L-asparagine zwitterion + H2O in the intracellular. L-Asparagine amidohydrolase (EC 3.5.1.1, 3.5.1.38, 3.5.5.4), encoded by RL_RS28190. KEGG R00485.